Organism: Bradyrhizobium icense. Proteins placed by automatic annotation (unreviewed entries).

Sub-pathway: L-alanine and anthranilate from L-kynurenine
Step 1 of 1: kynureninase (EC 3.7.1.3). Genes: kynU (LMTR13_29940, A0A1B1ULR7)
  L-kynurenine + H2O = anthranilate + L-alanine + H(+) [RHEA:16813]
  3-hydroxy-L-kynurenine + H2O = 3-hydroxyanthranilate + L-alanine + H(+) [RHEA:25143]

Pathway: L-kynurenine degradation (amino-acid degradation) in Bradyrhizobium icense.
